Organism: Setaria italica
Source: MapMan bin assignment (PLAZA 5.0)

Component (1):
Seita.1G334800

Regulator component (2):
Seita.3G139600, Seita.5G302800

MapMan bin: Protein homeostasis > ubiquitin-proteasome system > ubiquitin-fold protein conjugation > Cullin-based ubiquitylation complexes > CUL4-DDB1 E3 ubiquitin ligase complexes > substrate adaptor activities > COP1-SPA substrate adaptor subcomplex
Identifier: 19.2.2.8.3.4.4
Parent bin: Protein homeostasis > ubiquitin-proteasome system > ubiquitin-fold protein conjugation > Cullin-based ubiquitylation complexes > CUL4-DDB1 E3 ubiquitin ligase complexes > substrate adaptor activities
Child terms with annotated genes: Protein homeostasis > ubiquitin-proteasome system > ubiquitin-fold protein conjugation > Cullin-based ubiquitylation complexes > CUL4-DDB1 E3 ubiquitin ligase complexes > substrate adaptor activities > COP1-SPA substrate adaptor subcomplex > component COP1 (1); Protein homeostasis > ubiquitin-proteasome system > ubiquitin-fold protein conjugation > Cullin-based ubiquitylation complexes > CUL4-DDB1 E3 ubiquitin ligase complexes > substrate adaptor activities > COP1-SPA substrate adaptor subcomplex > regulator component SPA (2)
